Organism: Halovenus aranensis. Proteins placed by automatic annotation (unreviewed entries).

Sub-pathway: L-histidine from 5-phospho-alpha-D-ribose 1-diphosphate
Step 1 of 9: ATP phosphoribosyltransferase (EC 2.4.2.17). Genes: hisG (SAMN05216226_10838, A0A1G8W325)
  1-(5-phospho-beta-D-ribosyl)-ATP + diphosphate = 5-phospho-alpha-D-ribose 1-diphosphate + ATP [RHEA:18473]
Step 2 of 9: phosphoribosyl-ATP diphosphatase (EC 3.6.1.31). Genes: hisE (SAMN05216226_10377, A0A1G8THG8)
  1-(5-phospho-beta-D-ribosyl)-ATP + H2O = 1-(5-phospho-beta-D-ribosyl)-5'-AMP + diphosphate + H(+) [RHEA:22828]
Step 3 of 9: phosphoribosyl-AMP cyclohydrolase (EC 3.5.4.19). Genes: hisI (SAMN05216226_111101, A0A1G8XIF4)
  1-(5-phospho-beta-D-ribosyl)-5'-AMP + H2O = 1-(5-phospho-beta-D-ribosyl)-5-[(5-phospho-beta-D-ribosylamino)methylideneamino]imidazole-4-carboxamide [RHEA:20049]
Step 4 of 9: 1-(5-phosphoribosyl)-5-[(5-phosphoribosylamino)methylideneamino]imidazole-4-carboxamide isomerase (EC 5.3.1.16). Genes: hisA (SAMN05216226_10967, A0A1G8WKF9)
  1-(5-phospho-beta-D-ribosyl)-5-[(5-phospho-beta-D-ribosylamino)methylideneamino]imidazole-4-carboxamide = 5-[(5-phospho-1-deoxy-D-ribulos-1-ylimino)methylamino]-1-(5-phospho-beta-D-ribosyl)imidazole-4-carboxamide [RHEA:15469]
Step 5 of 9: imidazole glycerol-phosphate synthase (EC 4.3.2.10). Genes: hisF (SAMN05216226_101114, A0A1G8RTH8)
  5-[(5-phospho-1-deoxy-D-ribulos-1-ylimino)methylamino]-1-(5-phospho-beta-D-ribosyl)imidazole-4-carboxamide + L-glutamine = D-erythro-1-(imidazol-4-yl)glycerol 3-phosphate + 5-amino-1-(5-phospho-beta-D-ribosyl)imidazole-4-carboxamide + L-glutamate + H(+) [RHEA:24793]
Step 5 of 9: imidazole glycerol-phosphate synthase (EC 4.3.2.10); glutaminase (EC 3.5.1.2). Genes: hisH (SAMN05216226_104146, A0A1G8UAU2)
  5-[(5-phospho-1-deoxy-D-ribulos-1-ylimino)methylamino]-1-(5-phospho-beta-D-ribosyl)imidazole-4-carboxamide + L-glutamine = D-erythro-1-(imidazol-4-yl)glycerol 3-phosphate + 5-amino-1-(5-phospho-beta-D-ribosyl)imidazole-4-carboxamide + L-glutamate + H(+) [RHEA:24793]
  L-glutamine + H2O = L-glutamate + NH4(+) [RHEA:15889]
Step 6 of 9: imidazoleglycerol-phosphate dehydratase (EC 4.2.1.19). Genes: hisB (SAMN05216226_10552, A0A1G8UQ08)
  D-erythro-1-(imidazol-4-yl)glycerol 3-phosphate = 3-(imidazol-4-yl)-2-oxopropyl phosphate + H2O [RHEA:11040]
Step 7 of 9: histidinol-phosphate transaminase (EC 2.6.1.9). Genes: hisC (SAMN05216226_103258, A0A1G8TUC3)
  L-histidinol phosphate + 2-oxoglutarate = 3-(imidazol-4-yl)-2-oxopropyl phosphate + L-glutamate [RHEA:23744]
Step 9 of 9: histidinol dehydrogenase (EC 1.1.1.23). Genes: hisD (SAMN05216226_10667, A0A1G8V8V1)
  L-histidinol + 2 NAD(+) + H2O = L-histidine + 2 NADH + 3 H(+) [RHEA:20641]

Pathway: L-histidine biosynthesis (amino-acid biosynthesis) in Halovenus aranensis.
